A KEGG organism pathway
Organism: Tyto alba (Barn owl) (Eukaryotes > Animals > Birds > Strigiformes)
Derived from the reference map by orthology, which does not show that the pathway is active here.

## Reaction sequence 1
Step 1: Palmitoyl-CoA => 3-Dehydrosphinganine. Palmitoyl-CoA + L-Serine <=> 3-Dehydrosphinganine + CoA + CO2 (R01281, EC 2.3.1.50). Catalysed by serine palmitoyltransferase: SPTLC3 (104361470), SPTLC1 (104367513), SPTLC2 (104368345).
Step 2: 3-Dehydrosphinganine => Sphinganine. Sphinganine + NADP+ <=> 3-Dehydrosphinganine + NADPH + H+ (R02978, EC 1.1.1.102). Catalysed by 3-dehydrosphinganine reductase: KDSR (104363220).
Step 3: Sphinganine => Dihydroceramide. Acyl-CoA + Sphinganine <=> CoA + Dihydroceramide (R06517, EC 2.3.1.291, 2.3.1.297, 2.3.1.298, 2.3.1.299). Catalysed by sphingoid base N-stearoyltransferase: CERS1 (104365913); sphingoid base N-palmitoyltransferase: CERS5 (104360950), CERS6 (104365809); very-long-chain ceramide synthase: 104355797, 104367438, 116959551, 122152590, 122152615; very-long-chain ceramide synthase / ultra-long-chain ceramide synthase: CERS3 (104368379).
Step 4: Dihydroceramide => N-Acylsphingosine. Dihydroceramide + 2 Ferrocytochrome b5 + Oxygen + 2 H+ <=> N-Acylsphingosine + 2 Ferricytochrome b5 + 2 H2O (R06519, EC 1.14.19.17). Catalysed by sphingolipid 4-desaturase/C4-monooxygenase: DEGS1 (104360506), DEGS2 (104369004).
Step 5: N-Acylsphingosine => Sphingosine. N-Acylsphingosine + H2O <=> Fatty acid + Sphingosine (R01494, EC 3.5.1.23). Catalysed by alkaline ceramidase: ACER2 (104357507), ACER1 (104362169); acid ceramidase: ASAH1 (104360125); neutral ceramidase: 104363303.

## Reaction sequence 2
Step 1: N-Acylsphingosine => Glucosylceramide. UDP-glucose + N-Acylsphingosine <=> UDP + Glucosylceramide (R01497, EC 2.4.1.80). Catalysed by ceramide glucosyltransferase: UGCG (104363375).
Step 2: Glucosylceramide => Lactosylceramide. Glucosylceramide + UDP-alpha-D-galactose <=> Lactosylceramide + UDP (R03354, EC 2.4.1.274). Catalysed by beta-1,4-galactosyltransferase 6: B4GALT6 (104369487); beta-1,4-galactosyltransferase 5: B4GALT5 (104359199).

## Reaction sequence 3
Step 1: Sphingosine => Sphingosine 1-phosphate. Sphingosine + ATP <=> Sphingosine 1-phosphate + ADP (R01926, EC 2.7.1.91). Catalysed by sphingosine kinase: SPHK1 (116964025).
Step 2: Sphingosine 1-phosphate => Ethanolamine phosphate. Sphingosine 1-phosphate <=> Ethanolamine phosphate + Hexadecenal (R06516, EC 4.1.2.27). Catalysed by sphinganine-1-phosphate aldolase: SGPL1 (104355881).

## Reaction sequence 4
Step 1: N-Acylsphingosine => Galactosylceramide. UDP-alpha-D-galactose + N-Acylsphingosine <=> UDP + Galactosylceramide (R01500, EC 2.4.1.47). Catalysed by ceramide galactosyltransferase: 104362911, UGT8 (104366712).
Step 2: Galactosylceramide => Sulfatide. 3'-Phosphoadenylyl sulfate + Galactosylceramide <=> Adenosine 3',5'-bisphosphate + Sulfatide (R04017, EC 2.8.2.11). Catalysed by galactosylceramide sulfotransferase: GAL3ST1 (104356225).
Step 3: New starting compound: 1-Alkyl-2-acylglycerol => Galactosyl-1-alkyl-2-acylglycerol. 1-Alkyl-2-acylglycerol + UDP-alpha-D-galactose <=> Galactosyl-1-alkyl-2-acylglycerol + UDP (R10804, EC 2.4.1.47). Catalysed by ceramide galactosyltransferase: 104362911, UGT8.
Step 4: Galactosyl-1-alkyl-2-acylglycerol => Seminolipid. 3'-Phosphoadenylyl sulfate + Galactosyl-1-alkyl-2-acylglycerol <=> Adenosine 3',5'-bisphosphate + Seminolipid (R10805, EC 2.8.2.11). Catalysed by galactosylceramide sulfotransferase: GAL3ST1.

## Further reactions
  Dihydroceramide => Sphinganine. Dihydroceramide + H2O <=> Fatty acid + Sphinganine (R06518, EC 3.5.1.23). Catalysed by dihydroceramidase: ACER3 (104367272); acid ceramidase: ASAH1; neutral ceramidase: 104363303.
  Sphinganine => Sphinganine 1-phosphate. ATP + Sphinganine <=> ADP + Sphinganine 1-phosphate (R02976, EC 2.7.1.91). Catalysed by sphingosine kinase: SPHK1.
  Sphinganine 1-phosphate => Ethanolamine phosphate. Sphinganine 1-phosphate <=> Ethanolamine phosphate + Hexadecanal (R02464, EC 4.1.2.27). Catalysed by sphinganine-1-phosphate aldolase: SGPL1.
  Sphinganine 1-phosphate => Sphinganine. Sphinganine 1-phosphate + H2O <=> Sphinganine + Orthophosphate (R06520, EC 3.1.3.4). Catalysed by phospholipid phosphatase: PLPP3 (104361969), PLPP2 (104367045), PLPP1 (104367749); sphingosine-1-phosphate phosphatase 1: SGPP1 (104356661); sphingosine-1-phosphate phosphotase 2: SGPP2 (104365207).
  Phytoceramide => Phytosphingosine. Phytoceramide + H2O <=> Fatty acid + Phytosphingosine (R06528, EC 3.5.1.23). Catalysed by acid ceramidase: ASAH1; neutral ceramidase: 104363303.
  N-Acylsphingosine => Ceramide 1-phosphate. ATP + N-Acylsphingosine <=> ADP + Ceramide 1-phosphate (R01495, EC 2.7.1.138). Catalysed by ceramide kinase: CERK (104367482).
  Ceramide 1-phosphate => N-Acylsphingosine. Ceramide 1-phosphate + H2O <=> N-Acylsphingosine + Orthophosphate (R06522, EC 3.1.3.4). Catalysed by phospholipid phosphatase: PLPP3, PLPP2, PLPP1; sphingosine-1-phosphate phosphatase 1: SGPP1; sphingosine-1-phosphate phosphotase 2: SGPP2.
  Galactosylceramide => N-Acylsphingosine. Galactosylceramide + H2O <=> D-Galactose + N-Acylsphingosine (R03617, EC 3.2.1.46). Catalysed by galactosylceramidase: GALC (104356982).
  Sphingomyelin => N-Acylsphingosine. Sphingomyelin + H2O <=> N-Acylsphingosine + Choline phosphate (R02541, EC 3.1.4.12). Catalysed by sphingomyelin phosphodiesterase 2: SMPD2 (116963975); sphingomyelin phosphodiesterase 3: SMPD3 (104368697); sphingomyelin phosphodiesterase 4: SMPD4 (104366146); ectonucleotide pyrophosphatase/phosphodiesterase family member 7: ENPP7 (104362348).
  N-Acylsphingosine <=> Sphingomyelin. N-Acylsphingosine + Phosphatidylcholine <=> Sphingomyelin + 1,2-Diacyl-sn-glycerol (R08969, EC 2.7.8.27). Catalysed by sphingomyelin synthase / ceramide phosphoethanolamine synthase / phosphatidylethanolamine phospholipase C: SGMS2 (104359713), SGMS1 (104369052).
  N-Acylsphingosine => Ceramide phosphoethanolamine. Phosphatidylethanolamine + N-Acylsphingosine <=> Ceramide phosphoethanolamine + 1,2-Diacyl-sn-glycerol (R13541, EC 2.7.8.48). Catalysed by sphingomyelin synthase / ceramide phosphoethanolamine synthase / phosphatidylethanolamine phospholipase C: SGMS2, SGMS1; ceramide phosphoethanolamine synthase / phosphatidylethanolamine phospholipase C: SAMD8 (104364075).
  Digalactosylceramide => Galactosylceramide. Digalactosylceramide + H2O <=> Galactosylceramide + D-Galactose (R04019, EC 3.2.1.22). Catalysed by alpha-galactosidase: GLA (104358210).
  Sulfatide => Galactosylceramide. Sulfatide + H2O <=> Galactosylceramide + Sulfate (R04856, EC 3.1.6.8). Catalysed by arylsulfatase A: ARSA (116962695), 122153363, 122153388, 122153389, 122153395, 122153396, 122153407, 122153416, 122153417.
  Digalactosylceramide => Digalactosylceramide sulfate. 3'-Phosphoadenylyl sulfate + Digalactosylceramide <=> Adenosine 3',5'-bisphosphate + Digalactosylceramide sulfate (R05105, EC 2.8.2.11). Catalysed by galactosylceramide sulfotransferase: GAL3ST1.
  Sphingosine => N-Acylsphingosine. Acyl-CoA + Sphingosine <=> CoA + N-Acylsphingosine (R01496, EC 2.3.1.291, 2.3.1.297, 2.3.1.298, 2.3.1.299). Catalysed by sphingoid base N-stearoyltransferase: CERS1; sphingoid base N-palmitoyltransferase: CERS5, CERS6; very-long-chain ceramide synthase: 104355797, 104367438, 116959551, 122152590, 122152615; very-long-chain ceramide synthase / ultra-long-chain ceramide synthase: CERS3.
  Sphingosine => Psychosine. UDP-alpha-D-galactose + Sphingosine <=> UDP + Psychosine (R01928, EC 2.4.1.47). Catalysed by ceramide galactosyltransferase: 104362911, UGT8.
  Psychosine => Sphingosine. Psychosine + H2O <=> D-Galactose + Sphingosine (R13179, EC 3.2.1.46). Catalysed by galactosylceramidase: GALC.
  Glucosylceramide => N-Acylsphingosine. Glucosylceramide + H2O <=> D-Glucose + N-Acylsphingosine (R01498, EC 3.2.1.45). Catalysed by glucosylceramidase: 104366019, 104366657, 122152381; non-lysosomal glucosylceramidase: GBA2 (104358124).
  Lactosylceramide => Glucosylceramide. Lactosylceramide + H2O <=> Glucosylceramide + D-Galactose (R03355, EC 3.2.1.23). Catalysed by beta-galactosidase: GLB1 (104364833).
  Lactosylceramide => Lactosylceramide sulfate. 3'-Phosphoadenylyl sulfate + Lactosylceramide <=> Adenosine 3',5'-bisphosphate + Lactosylceramide sulfate (R12960, EC 2.8.2.11). Catalysed by galactosylceramide sulfotransferase: GAL3ST1.
  Lactosylceramide sulfate => Lactosylceramide. Lactosylceramide sulfate + H2O <=> Lactosylceramide + Sulfate (R12961, EC 3.1.6.8). Catalysed by arylsulfatase A: ARSA, 122153363, 122153388, 122153389, 122153395, 122153396, 122153407, 122153416, 122153417.
  Lactosylceramide sulfate => Gangliotriaosylceramide-II3 sulfate. UDP-N-acetyl-D-galactosamine + Lactosylceramide sulfate <=> UDP + Gangliotriaosylceramide-II3 sulfate (R12962, EC 2.4.1.92). Catalysed by (N-Acetylneuraminyl)-galactosylglucosylceramide N-acetylgalactosaminyltransferase: 116959221, 122153816.
  Gangliotriaosylceramide-II3 sulfate => Lactosylceramide sulfate. Gangliotriaosylceramide-II3 sulfate + H2O <=> Lactosylceramide sulfate + N-Acetyl-D-galactosamine (R12963, EC 3.2.1.52). Catalysed by hexosaminidase: HEXA (104363824), HEXB (104368747).
  Sphingosine 1-phosphate => Sphingosine. Sphingosine 1-phosphate + H2O <=> Sphingosine + Orthophosphate (R06521, EC 3.1.3.4). Catalysed by phospholipid phosphatase: PLPP3, PLPP2, PLPP1; sphingosine-1-phosphate phosphatase 1: SGPP1; sphingosine-1-phosphate phosphotase 2: SGPP2.
  GM4 => Galactosylceramide. Galactosylceramide + N-Acetylneuraminate <=> GM4 + H2O (R04018, EC 3.2.1.18). Catalysed by sialidase-2/3/4: NEU2 (104363873), NEU3 (116961109), NEU4 (116961491).
  Globoside => alpha-D-Galactosyl-(1->4)-beta-D-galactosyl-(1->4)-beta-D-glucosyl-(1<->1)-ceramide. alpha-D-Galactosyl-(1->4)-beta-D-galactosyl-(1->4)-beta-D-glucosyl-(1<->1)-ceramide + N-Acetyl-D-galactosamine <=> Globoside + H2O (R04184, EC 3.2.1.52). Catalysed by hexosaminidase: HEXA, HEXB.
  alpha-D-Galactosyl-(1->4)-beta-D-galactosyl-(1->4)-beta-D-glucosyl-(1<->1)-ceramide => Lactosylceramide. alpha-D-Galactosyl-(1->4)-beta-D-galactosyl-(1->4)-beta-D-glucosyl-(1<->1)-ceramide + H2O <=> D-Galactose + Lactosylceramide (R03618, EC 3.2.1.22). Catalysed by alpha-galactosidase: GLA.
  D-Galactosyl-N-acetyl-D-galactosaminyl-(N-acetylneuraminyl)-D-galactosyl-D-glucosylceramide => N-Acetyl-D-galactosaminyl-(N-acetylneuraminyl)-D-galactosyl-D-glucosylceramide. D-Galactosyl-N-acetyl-D-galactosaminyl-(N-acetylneuraminyl)-D-galactosyl-D-glucosylceramide + H2O <=> N-Acetyl-D-galactosaminyl-(N-acetylneuraminyl)-D-galactosyl-D-glucosylceramide + D-Galactose (R04633, EC 3.2.1.23). Catalysed by beta-galactosidase: GLB1.
  N-Acetyl-D-galactosaminyl-(N-acetylneuraminyl)-D-galactosyl-D-glucosylceramide => GM3. N-Acetyl-D-galactosaminyl-(N-acetylneuraminyl)-D-galactosyl-D-glucosylceramide + H2O <=> GM3 + N-Acetyl-D-galactosamine (R04586, EC 3.2.1.52). Catalysed by hexosaminidase: HEXA, HEXB.
  GM3 => Lactosylceramide. Lactosylceramide + N-Acetylneuraminate <=> GM3 + H2O (R03491, EC 3.2.1.18). Catalysed by sialidase-2/3/4: NEU2, NEU3, NEU4.
  GA1 => GA2. GA1 + H2O <=> GA2 + D-Galactose (R05112, EC 3.2.1.23). Catalysed by beta-galactosidase: GLB1.
  GA2 => Lactosylceramide. GA2 + H2O <=> Lactosylceramide + N-Acetyl-D-galactosamine (R03492, EC 3.2.1.52). Catalysed by hexosaminidase: HEXA, HEXB.
  D-Glucosylsphingosine => Sphingosine. D-Glucosylsphingosine + H2O <=> D-Glucose + Sphingosine (R13178, EC 3.2.1.45). Catalysed by glucosylceramidase: 104366019, 104366657, 122152381; non-lysosomal glucosylceramidase: GBA2.

## Other genes on the map
  GM2A (104363397): ganglioside GM2 activator [K12383]
  PSAP (104361126): prosaposin isoform X1 [K12382]
  116961415: prosaposin-like isoform X1 [K12382]

Name of this pathway: Sphingolipid metabolism - Tyto alba (Barn owl)
KEGG pathway tala00600
Class: Metabolism > Lipid metabolism

## Modules complete in this genome
  Lactosylceramide biosynthesis (M00066)
  Sphingosine biosynthesis (M00099)
  Sphingosine degradation (M00100)
  Sulfoglycolipids biosynthesis, ceramide/1-alkyl-2-acylglycerol => sulfatide/seminolipid (M00067)
  Ceramide biosynthesis (M00094)
